Purine biosynthesis in Pleomorphomonas SM30

Genome GCA_003966995.1 (Alphaproteobacteria); 17 of 20 orthologous groups present.

- PurF, Glutamine phosphoribosylpyrophosphate amidotransferase (COG0034; EC 2.4.2.14): OHA_1_00100 (BBE70536.1, 486 aa)
  5-phospho-beta-D-ribosylamine + L-glutamate + diphosphate = 5-phospho-alpha-D-ribose 1-diphosphate + L-glutamine + H2O
- PurD, Phosphoribosylamine-glycine ligase (COG0151; EC 6.3.4.13): OHA_1_01855 (BBE72266.1, 425 aa)
  5-phospho-beta-D-ribosylamine + glycine + ATP = N(1)-(5-phospho-beta-D-ribosyl)glycinamide + ADP + phosphate + H(+)
- PurN, Folate-dependent phosphoribosylglycinamide formyltransferase (COG0299; EC 2.1.2.2): OHA_1_00208 (BBE70644.1, 220 aa)
  N(1)-(5-phospho-beta-D-ribosyl)glycinamide + (6R)-10-formyltetrahydrofolate = N(2)-formyl-N(1)-(5-phospho-beta-D-ribosyl)glycinamide + (6S)-5,6,7,8-tetrahydrofolate + H(+)
- PurU, Formyltetrahydrofolate hydrolase (COG0788; EC 3.5.1.10): OHA_1_02865 (BBE73256.1, 294 aa)
  (6R)-10-formyltetrahydrofolate + H2O = (6S)-5,6,7,8-tetrahydrofolate + formate + H(+)
- PurL1, Phosphoribosylformylglycinamidine (FGAM) synthase, synthetase domain (COG0046; EC 6.3.5.3): OHA_1_01124 (BBE71548.1, 735 aa)
  N(2)-formyl-N(1)-(5-phospho-beta-D-ribosyl)glycinamide + L-glutamine + ATP + H2O = 2-formamido-N(1)-(5-O-phospho-beta-D-ribosyl)acetamidine + L-glutamate + ADP + phosphate + H(+)
- PurL2, Phosphoribosylformylglycinamidine (FGAM) synthase, glutamine amidotransferase domain (COG0047; EC 6.3.5.3): OHA_1_01120 (BBE71544.1, 223 aa)
  N(2)-formyl-N(1)-(5-phospho-beta-D-ribosyl)glycinamide + L-glutamine + ATP + H2O = 2-formamido-N(1)-(5-O-phospho-beta-D-ribosyl)acetamidine + L-glutamate + ADP + phosphate + H(+)
- PurS, Phosphoribosylformylglycinamidine (FGAM) synthase, PurS subunit (COG1828; EC 6.3.5.3): OHA_1_01117 (BBE71541.1, 80 aa)
  N(2)-formyl-N(1)-(5-phospho-beta-D-ribosyl)glycinamide + L-glutamine + ATP + H2O = 2-formamido-N(1)-(5-O-phospho-beta-D-ribosyl)acetamidine + L-glutamate + ADP + phosphate + H(+)
- PurM, Phosphoribosylaminoimidazole (AIR) synthetase (COG0150; EC 6.3.3.1): OHA_1_00210 (BBE70646.1, 354 aa)
  2-formamido-N(1)-(5-O-phospho-beta-D-ribosyl)acetamidine + ATP = 5-amino-1-(5-phospho-beta-D-ribosyl)imidazole + ADP + phosphate + H(+)
- PurK, Phosphoribosylaminoimidazole carboxylase (NCAIR synthetase) (COG0026; EC 6.3.4.18): OHA_1_03651 (BBE74025.1, 360 aa)
  5-amino-1-(5-phospho-beta-D-ribosyl)imidazole + hydrogencarbonate + ATP = 5-carboxyamino-1-(5-phospho-D-ribosyl)imidazole + ADP + phosphate + 2 H(+)
- PurE, Phosphoribosylcarboxyaminoimidazole (NCAIR) mutase (COG0041; EC 5.4.99.18): OHA_1_03650 (BBE74024.1, 164 aa)
  5-carboxyamino-1-(5-phospho-D-ribosyl)imidazole + H(+) = 5-amino-1-(5-phospho-D-ribosyl)imidazole-4-carboxylate
- PurC, Phosphoribosylaminoimidazole-succinocarboxamide (SAICAR) synthase (COG0152; EC 6.3.2.6): OHA_1_01116 (BBE71540.1, 265 aa)
  5-amino-1-(5-phospho-D-ribosyl)imidazole-4-carboxylate + L-aspartate + ATP = (2S)-2-[5-amino-1-(5-phospho-beta-D-ribosyl)imidazole-4-carboxamido]succinate + ADP + phosphate + 2 H(+)
- PurB, Adenylosuccinate lyase (COG0015; EC 4.3.2.2): OHA_1_00027 (BBE70465.1, 442 aa)
  (1) N(6)-(1,2-dicarboxyethyl)-AMP = fumarate + AMP. (2) (2S)-2-[5-amino-1-(5-phospho-beta-D-ribosyl)imidazole-4-carboxamido]succinate = 5-amino-1-(5-phospho-beta-D-ribosyl)imidazole-4-carboxamide + fumarate
- PurH, Phosphoribosylaminoimidazolecarboxamide formyltransferase (AICAR transformylase) (COG0138; EC 2.1.2.3): OHA_1_02682 (BBE73076.1, 530 aa)
  (6R)-10-formyltetrahydrofolate + 5-amino-1-(5-phospho-beta-D-ribosyl)imidazole-4-carboxamide = 5-formamido-1-(5-phospho-D-ribosyl)imidazole-4-carboxamide + (6S)-5,6,7,8-tetrahydrofolate
- PurA, Adenylosuccinate synthase (COG0104; EC 6.3.4.4): OHA_1_03727 (BBE74100.1, 431 aa)
  IMP + L-aspartate + GTP = N(6)-(1,2-dicarboxyethyl)-AMP + GDP + phosphate + 2 H(+)
- GuaB, IMP dehydrogenase/GMP reductase (COG0516; EC 1.1.1.205): OHA_1_01053 (BBE71478.1, 501 aa)
  IMP + NAD(+) + H2O = XMP + NADH + H(+)
- GuaA1, GMP synthase, glutamine amidotransferase domain (COG0518; EC 6.3.5.2): OHA_1_01047 (BBE71472.1, 521 aa), OHA_1_01917 (BBE72327.1, 247 aa), OHA_1_03319 (BBE73703.1, 264 aa)
  XMP + L-glutamine + ATP + H2O = GMP + L-glutamate + AMP + diphosphate + 2 H(+)
- GuaA2, GMP synthase, PP-ATPase domain/subunit (COG0519; EC 6.3.5.2): OHA_1_01047 (BBE71472.1, 521 aa)
  XMP + L-glutamine + ATP + H2O = GMP + L-glutamate + AMP + diphosphate + 2 H(+)
Not found in this genome: PurT (COG0027), PurP (COG1759), PurO (COG3363)
